# Solute transport > porins > outer membrane porin (OEP21)

Organism: Lonicera japonica
Source: MapMan bin assignment (PLAZA 5.0)

Genes assigned to this bin (1):
- Lj4A6T36

Identifier: 24.4.2
Parent bin: Solute transport > porins
